Pathway: Glyoxylate and dicarboxylate metabolism - Zingiber officinale (ginger)
KEGG pathway zof00630
Organism: Zingiber officinale (ginger) (Eukaryotes > Plants > Monocots > Ginger family)
Projected from a reference pathway through KEGG orthologs, so not all of it need apply to this organism.
Class: Metabolism > Carbohydrate metabolism

[Photorespiration (module M00532, complete in this genome)]
(1) D-Ribulose 1,5-bisphosphate => 2-Phosphoglycolate + 3-Phospho-D-glycerate. D-Ribulose 1,5-bisphosphate + Oxygen <=> 3-Phospho-D-glycerate + 2-Phosphoglycolate (R03140, EC 4.1.1.39). Catalysed by ribulose-bisphosphate carboxylase large chain: 122001764, 122033398, rbcL (41826170); ribulose-bisphosphate carboxylase small chain: 122041341, 122045836.
(2) 2-Phosphoglycolate => Glycolate. 2-Phosphoglycolate + H2O <=> Glycolate + Orthophosphate (R01334, EC 3.1.3.18). Catalysed by phosphoglycolate phosphatase: 121969957, 121975089, 122036795.
(3) Glycolate + Oxygen <=> Glyoxylate + Hydrogen peroxide (R00475, EC 1.1.3.15). Catalysed by (S)-2-hydroxy-acid oxidase: 121988566, 121992225, 121996165, 122003018, 122003020, 122007268, 122007269, 122038721.
(4) Hydrogen peroxide => Oxygen. 2 Hydrogen peroxide <=> Oxygen + 2 H2O (R00009, EC 1.11.1.6). Catalysed by catalase: 121969953, 121975108, 121980837, 121984709, 122014738.
(5) From the product of step 3: Glyoxylate + L-Glutamate => 2-Oxoglutarate + Glycine. Glycine + 2-Oxoglutarate <=> Glyoxylate + L-Glutamate (R00372, EC 2.6.1.4, 2.6.1.44). Catalysed by alanine-glyoxylate transaminase / (R)-3-amino-2-methylpropionate-pyruvate transaminase: 121970960, 121976664, 121977134, 121999202, 122000248, 122003836, 122021432, 122036339; alanine-glyoxylate transaminase / serine-glyoxylate transaminase / serine-pyruvate transaminase: 121981532, 122012417, 122017250, 122038099; glutamate--glyoxylate aminotransferase: 122002097, 122006353.
  Alternative to step 5: Glyoxylate => Glycine. L-Alanine + Glyoxylate <=> Pyruvate + Glycine (R00369, EC 2.6.1.44). Catalysed by alanine-glyoxylate transaminase / (R)-3-amino-2-methylpropionate-pyruvate transaminase: 121970960, 121976664, 121977134, 121999202, 122000248, 122003836, 122021432, 122036339; alanine-glyoxylate transaminase / serine-glyoxylate transaminase / serine-pyruvate transaminase: 121981532, 122012417, 122017250, 122038099; glutamate--glyoxylate aminotransferase: 122002097, 122006353.
(6) Glycine => L-Serine. 5,10-Methylenetetrahydrofolate + Glycine + H2O <=> Tetrahydrofolate + L-Serine (R00945, EC 2.1.2.1). Catalysed by glycine hydroxymethyltransferase: 121970204, 121975286, 121983826, 122002140, 122006394, 122008205, 122017206, 122020629, 122036990, 122041691, 122045678, 122046214, 122051455, 122052075, 122055988.
(7) L-Serine + Glyoxylate <=> Hydroxypyruvate + Glycine (R00588, EC 2.6.1.45). Catalysed by alanine-glyoxylate transaminase / serine-glyoxylate transaminase / serine-pyruvate transaminase: 121981532, 122012417, 122017250, 122038099.
(8) Hydroxypyruvate => D-Glycerate. D-Glycerate + NAD+ <=> Hydroxypyruvate + NADH + H+ (R01388, EC 1.1.1.29, 1.1.1.81). Catalysed by glycerate dehydrogenase: 121967144, 122020961, 122024876, 122052337; glyoxylate/hydroxypyruvate reductase: 122042582, 122042585, 122047095. Alternatively: D-Glycerate + NADP+ <=> Hydroxypyruvate + NADPH + H+ (R01392, EC 1.1.1.79, 1.1.1.81). Catalysed by glyoxylate/hydroxypyruvate reductase: 122042582, 122042585, 122047095; glyoxylate/succinic semialdehyde reductase: 121969928, 121975034.
(9) D-Glycerate => 3-Phospho-D-glycerate. ATP + D-Glycerate <=> ADP + 3-Phospho-D-glycerate (R01514, EC 2.7.1.31). Catalysed by D-glycerate 3-kinase: 121967426, 122025925.
(10) From the product of step 7: Glycine => Ammonia. Glycine + Tetrahydrofolate + NAD+ <=> 5,10-Methylenetetrahydrofolate + Ammonia + CO2 + NADH + H+ (R01221, EC 1.4.1.27). Catalysed by glycine cleavage system P protein (glycine dehydrogenase): 122012119, 122015032, 122041709, 122046232; dihydrolipoyl dehydrogenase: 121982037, 121985907, 122009962, 122015401, 122031834, 122034484; glycine cleavage system T protein (aminomethyltransferase): 121969493, 121974622, 121988544, 121997424, 122003017, 122007271; glycine cleavage system H protein: 121968645, 121970509, 121979189, 121983838, 122042733, 122047014, 122047248, 122051597, 122056121.

[Glyoxylate cycle (module M00012, complete in this genome)]
(1) Acetyl-CoA + Oxaloacetate <=> Citrate. Citrate + CoA <=> Acetyl-CoA + H2O + Oxaloacetate (R00351, EC 2.3.3.1). Catalysed by citrate synthase: 122019869, 122023624, 122031731, 122034324, 122043183, 122047708.
(2) Citrate <=> cis-Aconitate. Citrate <=> cis-Aconitate + H2O (R01325, EC 4.2.1.3). Catalysed by aconitate hydratase: 121967612, 121970806, 121976801, 121980553, 121984460, 122016472, 122052850.
(3) cis-Aconitate <=> Isocitrate. Isocitrate <=> cis-Aconitate + H2O (R01900, EC 4.2.1.3). Catalysed by aconitate hydratase: 121967612, 121970806, 121976801, 121980553, 121984460, 122016472, 122052850.
(4) Isocitrate => Glyoxylate. Isocitrate <=> Succinate + Glyoxylate (R00479, EC 4.1.3.1). Catalysed by isocitrate/methylisocitrate lyase: 121968089, 122051094.
(5) Acetyl-CoA + Glyoxylate <=> (S)-Malate. (S)-Malate + CoA <=> Acetyl-CoA + H2O + Glyoxylate (R00472, EC 2.3.3.9). Catalysed by malate synthase: 122031233, 122033757.
(6) (S)-Malate <=> Oxaloacetate. (S)-Malate + NAD+ <=> Oxaloacetate + NADH + H+ (R00342, EC 1.1.1.37). Catalysed by malate dehydrogenase: 121992038, 121995957, 122040932, 122042530, 122045438, 122047045; malate dehydrogenase: 121975345, 121992668, 121993162, 121996628, 121997126, 122010255, 122016486, 122020348, 122021156, 122022755, 122023696, 122024987, 122034122, 122042397, 122046908.

[Further reactions]
  Acetyl-CoA => Acetoacetyl-CoA. 2 Acetyl-CoA <=> CoA + Acetoacetyl-CoA (R00238, EC 2.3.1.9). Catalysed by acetyl-CoA C-acetyltransferase: 122026866, 122029512, 122032178, 122034576.
  Formate <=> CO2. Formate + NAD+ <=> H+ + CO2 + NADH (R00519, EC 1.17.1.9). Catalysed by formate dehydrogenase: 121983258, 121983259, 121987817, 121987818, 121992943, 121996939, 122027590, 122039908, 122039911, 122039913, 122041986, 122041987, 122041988, 122041989, 122049336, 122049337.
  Oxalate => Oxalyl-CoA. ATP + Oxalate + CoA <=> AMP + Diphosphate + Oxalyl-CoA (R01558, EC 6.2.1.8). Catalysed by oxalate---CoA ligase: 121969579, 121974712, 122036112, 122051584, 122053398, 122056104.
  Glycolate <=> Glyoxylate. Glycolate + NADP+ <=> Glyoxylate + NADPH + H+ (R00465, EC 1.1.1.79). Catalysed by glyoxylate/hydroxypyruvate reductase: 122042582, 122042585, 122047095; glyoxylate/succinic semialdehyde reductase: 121969928, 121975034.
  Glycolate <=> Glyoxylate. Glycolate + NAD+ <=> Glyoxylate + NADH + H+ (R00717, EC 1.1.1.29). Catalysed by glycerate dehydrogenase: 121967144, 122020961, 122024876, 122052337.
  L-Glutamate => L-Glutamine. ATP + L-Glutamate + Ammonia <=> ADP + Orthophosphate + L-Glutamine (R00253, EC 6.3.1.2). Catalysed by glutamine synthetase: 121974686, 121982507, 122008629, 122015505, 122020713, 122021676, 122024587, 122025459, 122033395, 122038192, 122041317, 122045808.
  L-Glutamine + 2-Oxoglutarate => L-Glutamate. 2 L-Glutamate + 2 Oxidized ferredoxin <=> L-Glutamine + 2-Oxoglutarate + 2 Reduced ferredoxin + 2 H+ (R00021, EC 1.4.7.1). Catalysed by glutamate synthase (ferredoxin): 122051435, 122055660.
  Acetate => Acetyl-CoA. ATP + Acetate + CoA <=> AMP + Diphosphate + Acetyl-CoA (R00235, EC 6.2.1.1). Catalysed by acetyl-CoA synthetase: 121967538, 122020106, 122021165, 122023872, 122025199, 122052766; acetate/butyrate---CoA ligase: 121988729, 121997660, 122041567, 122046082.
  N-Formylderivatives => Formate. Formamide + H2O <=> Formate + Ammonia (R00524, EC 3.5.1.49). Catalysed by formamidase: 121969766, 121969779, 122027914, 122027924.
  N-Formylderivatives => Formate. 10-Formyltetrahydrofolate + H2O <=> Formate + Tetrahydrofolate (R00944, EC 3.5.1.10). Catalysed by formyltetrahydrofolate deformylase: 122021128, 122025041.

[Compounds on the reference map, across all species]
Oxygen; CO2; Ammonia; Pyruvate; Acetyl-CoA; L-Glutamate; 2-Oxoglutarate; Hydrogen peroxide; Acetate; Oxaloacetate; Glycine; Succinate; Glyoxylate; L-Aspartate; Formate; L-Glutamine; L-Serine; Succinyl-CoA; Propanoyl-CoA; Glycerone phosphate; Butanoyl-CoA; (S)-Malate; Citrate; Glycolate; Hydroxypyruvate; 3-Phospho-D-glycerate; Oxalate; D-Glycerate; Glycolaldehyde; Isocitrate; Oxalyl-CoA; Acetoacetyl-CoA; cis-Aconitate; meso-Tartaric acid; 2-Phospho-D-glycerate; (S)-Methylmalonyl-CoA; Formyl-CoA; Crotonoyl-CoA; Pentanoyl-CoA; (R,R)-Tartaric acid; Dihydroxyfumarate; 2-Phosphoglycolate; 4-Hydroxy-2-oxoglutarate; 2-Hydroxy-3-oxopropanoate; D-Ribulose 1,5-bisphosphate; (R)-Methylmalonyl-CoA; Ethylene glycol; Mesaconate; 3-Ethylmalate; 3-Oxalomalate; 3-Propylmalate; Formyl phosphate; 2-Hydroxy-3-oxoadipate; 2-Hydroxy-3-oxosuccinate; trans-2,3-Epoxysuccinate; (R)-3-Hydroxybutanoyl-CoA; L-threo-3-Methylaspartate; L-Malyl-CoA; Iminoaspartate; L-erythro-3-Methylmalyl-CoA; 2-Methylfumaryl-CoA; N-Formylderivatives; (2S)-Ethylmalonyl-CoA; (2S)-Methylsuccinyl-CoA; D-erythro-3-Hydroxyaspartate; (2R)-Ethylmalonyl-CoA; D-Ribulose 1-phosphate

[Modules complete in this genome]
  Glyoxylate cycle (M00012)
  Glycine cleavage system (M00621)
  Photorespiration (M00532)

[Related pathways]
  Glycolysis / Gluconeogenesis; Citrate cycle (TCA cycle); Pentose phosphate pathway; Ascorbate and aldarate metabolism; Fatty acid degradation; Purine metabolism; Alanine, aspartate and glutamate metabolism; Glycine, serine and threonine metabolism; Cysteine and methionine metabolism; Pyruvate metabolism; Carbon fixation by Calvin cycle; Vitamin B6 metabolism; Nitrogen metabolism
